Tetrahydrofolate biosynthesis in Marinobacter salinexigens

Class: Cofactor biosynthesis. Proteins placed by automatic annotation (unreviewed entries).

Sub-pathway: 2-amino-4-hydroxy-6-hydroxymethyl-7,8-dihydropteridine diphosphate from 7,8-dihydroneopterin triphosphate
Step 3 of 4: dihydroneopterin aldolase (EC 4.1.2.25); 7,8-dihydroneopterin epimerase (EC 5.1.99.8). Genes: folB (FWJ25_18460, A0A5B0V7R8)
  7,8-dihydroneopterin = 6-hydroxymethyl-7,8-dihydropterin + glycolaldehyde [RHEA:10540]
  7,8-dihydroneopterin = 7,8-dihydromonapterin [RHEA:45328]

Sub-pathway: 7,8-dihydrofolate from 2-amino-4-hydroxy-6-hydroxymethyl-7,8-dihydropteridine diphosphate and 4-aminobenzoate
Step 1 of 2: dihydropteroate synthase (EC 2.5.1.15). Genes: folP (FWJ25_01270, A0A5B0VMY7)
  (7,8-dihydropterin-6-yl)methyl diphosphate + 4-aminobenzoate = 7,8-dihydropteroate + diphosphate [RHEA:19949]
Step 2 of 2: tetrahydrofolate synthase (EC 6.3.2.17); dihydrofolate synthase (EC 6.3.2.12). Genes: FWJ25_07085 (A0A5B0VLX6)
  (6S)-5,6,7,8-tetrahydrofolyl-(gamma-L-Glu)(n) + L-glutamate + ATP = (6S)-5,6,7,8-tetrahydrofolyl-(gamma-L-Glu)(n+1) + ADP + phosphate + H(+) [RHEA:10580]
  7,8-dihydropteroate + L-glutamate + ATP = 7,8-dihydrofolate + ADP + phosphate + H(+) [RHEA:23584]
  (6R)-5,10-methylenetetrahydrofolyl-(gamma-L-Glu)(n) + L-glutamate + ATP = (6R)-5,10-methylenetetrahydrofolyl-(gamma-L-Glu)(n+1) + ADP + phosphate + H(+) [RHEA:51912]
  10-formyltetrahydrofolyl-(gamma-L-Glu)(n) + L-glutamate + ATP = 10-formyltetrahydrofolyl-(gamma-L-Glu)(n+1) + ADP + phosphate + H(+) [RHEA:51904]

Sub-pathway: 5,6,7,8-tetrahydrofolate from 7,8-dihydrofolate
Step 1 of 1: dihydrofolate reductase (EC 1.5.1.3). Genes: folA (FWJ25_11655, A0A5B0VEQ8)
  (6S)-5,6,7,8-tetrahydrofolate + NADP(+) = 7,8-dihydrofolate + NADPH + H(+) [RHEA:15009]

Not placed at a step:
Other members. Genes: folK (FWJ25_18435, A0A5B0V828), folK (FWJ25_18455, A0A5B0V9H3)
